# Fabp7
Organism: Rattus norvegicus (translated from human by orthology)
Evidence: text mining, prediction, high-throughput screens or automatic expansion of pathway diagrams; not curated as such by hand
Identifier: P55051
Protein name: Fatty acid-binding protein, brain

Text-mined or predicted regulation:
Klf7 induces transcription of Fabp7 [GEREDB; PMID 20580711]
Nr2f1 induces transcription of Fabp7 [ExTRI; PMID 20111703]
Pax3 induces transcription of Fabp7 [ExTRI; PMID 24760871]
Pknox1 induces transcription of Fabp7 [ExTRI; PMID 12771203]
Pou3f1 induces transcription of Fabp7 [ExTRI; PMID 21771320]
Transcription factors without a cited paper, each regulates transcription of Fabp7: A0A8I5ZMQ8, Foxa1, Gata3, Mitf, Prdm14, Tfap2c [PAZAR, DoRothEA confidence D]